Organism: Sphingomonas koreensis. Proteins placed by automatic annotation (unreviewed entries).

Sub-pathway: (R)-pantoate from 3-methyl-2-oxobutanoate
Step 1 of 2: 3-methyl-2-oxobutanoate hydroxymethyltransferase (EC 2.1.2.11). Genes: panB (BRX40_14950, A0A1L6JC79)
  (6R)-5,10-methylene-5,6,7,8-tetrahydrofolate + 3-methyl-2-oxobutanoate + H2O = 2-dehydropantoate + (6S)-5,6,7,8-tetrahydrofolate [RHEA:11824]

Sub-pathway: (R)-pantothenate from (R)-pantoate and beta-alanine
Step 1 of 1: pantoate--beta-alanine ligase (AMP-forming) (EC 6.3.2.1). Genes: panC (BRX40_04705, A0A1L6J7C9)
  (R)-pantoate + beta-alanine + ATP = (R)-pantothenate + AMP + diphosphate + H(+) [RHEA:10912]

Pathway: (R)-pantothenate biosynthesis (cofactor biosynthesis) in Sphingomonas koreensis.
